CTP biosynthesis via de novo pathway in Charadrius vociferus

Class: Pyrimidine metabolism. Proteins placed by automatic annotation (unreviewed entries).

Sub-pathway: CTP from UDP
Step 2 of 2: CTP synthase (glutamine hydrolyzing) (EC 6.3.4.2). Genes: N301_11023 (A0A0A0B2R1)
  UTP + L-glutamine + ATP + H2O = CTP + L-glutamate + ADP + phosphate + 2 H(+) [RHEA:26426]
